DNA damage response > base excision repair (BER) > uracil repair DNA glycosylase (UNG)
Salvia bowleyana, MapMan bin assignment (PLAZA 5.0)

Identifier: 14.5.9
Parent bin: DNA damage response > base excision repair (BER)

Genes assigned to this bin (1):
- SalBow2G2230
